Organism: Rattus norvegicus

Inferred computationally, by protein orthology, from the curated human pathway; names of forms and residue numbers follow that pathway's proteins.

Steps:

Step 1. HINT1, SIN3A and HDAC1 bind MITF-M at the BCL2 promoter
MITF-M:BCL2 gene + HINT1 dimer + SIN3A + Hdac1 -> HDAC1:SIN3A:HINT1:MITF-M:BCL2 gene
Compartment: nucleoplasm
Where:
  MITF-M:BCL2 gene = complex of MITF-M dimer, Ghost homologue of BCL2 gene
  MITF-M dimer = complex of 2 Mitf
  HINT1 dimer = complex of 2 HINT1
  HDAC1:SIN3A:HINT1:MITF-M:BCL2 gene = complex of MITF-M dimer, Ghost homologue of BCL2 gene, HINT1 dimer, SIN3A, Hdac1
Evidence (PubMed): 22647378, 25142731

Participating genes (4): Hdac1, Hint1, Mitf, Sin3a

Name of the pathway: Regulation of MITF-M-dependent genes involved in apoptosis
Reactome R-RNO-9824594

Parent pathway: MITF-M-dependent gene expression

Evidence (PubMed): 9510032, 8343963, 9199364, 12086670, 19995375, 18451137, 21258399, 20550935